Organism: Oryza sativa Kitaake
Source: MapMan bin assignment (PLAZA 5.0)

Genes assigned to this bin (1):
- OsKitaake11g179700

MapMan bin: Phytohormone action > strigolactone > biosynthesis > carotenoid isomerase (DWARF27)
Identifier: 11.9.1.1
Parent bin: Phytohormone action > strigolactone > biosynthesis
